Path2Models BMID000000141266: D-Glutamine and D-glutamate metabolism
Organism: Candida glabrata (strain ATCC 2001 / CBS 138 / JCM 3761 / NBRC 0622 / NRRL Y-65)
3 reactions and 4 genes.
The model assigns no subsystems; reactions are grouped by the KEGG pathway of their KEGG reaction, so a group may be only a fragment of its pathway. Arrows are two-way because the pipeline did not curate directions.

- H2O + L-glutamine zwitterion <=> NH4(+) + L-glutamate in the intracellular. L-Glutamine amidohydrolase (EC 1.4.1.13, 1.4.7.1, 3.5.1.2, 3.5.1.38, 4.3.3.6, 6.3.5.4, 6.3.5.5), encoded by CAGL0K05357g.
- H2O + NAD(+) + L-glutamate <=> H(+) + NADH(2-) + NH4(+) + 2-oxoglutarate in the intracellular. L-glutamate:NAD+ oxidoreductase (deaminating) (EC 1.4.1.2, 1.4.1.3, 1.4.1.4), encoded by CAGL0G05698g or CAGL0D00176g or CAGL0L01089g.
- H2O + NADP(+) + L-glutamate <=> H(+) + NH4(+) + 2-oxoglutarate + NADPH in the intracellular. L-Glutamate:NADP+ oxidoreductase (deaminating) (EC 1.4.1.13, 1.4.1.2, 1.4.1.3, 1.4.1.4), encoded by CAGL0D00176g or CAGL0G05698g or CAGL0L01089g.

Genes: CAGL0G05698g, CAGL0D00176g, CAGL0L01089g, CAGL0K05357g